[NiFe] hydrogenase maturation in Rubripirellula reticaptiva

Class: Protein modification. Proteins placed by automatic annotation (unreviewed entries).

Member. Genes: hypF (Poly59_56770, A0A5C6EE28)
  C-terminal L-cysteinyl-[HypE protein] + carbamoyl phosphate + ATP + H2O = C-terminal S-carboxamide-L-cysteinyl-[HypE protein] + AMP + phosphate + diphosphate + H(+) [RHEA:55636]
